# Glutathione metabolism - Metamycoplasma equirhinis
KEGG pathway meqr00480
Organism: Metamycoplasma equirhinis (Prokaryotes > Bacteria > Mycoplasmatota > Metamycoplasma)
The steps and any description are KEGG's general ones. This genome's genes are matched to them by orthology.
Class: Metabolism > Metabolism of other amino acids

## Reactions
- Cys-Gly => Glycine + L-Cysteine. Cys-Gly + H2O <=> L-Cysteine + Glycine (R00899, EC 3.4.11.1). Catalysed by leucyl aminopeptidase: JPM7_0400, JPM7_0410.
- R-S-Cysteinylglycine => S-Substituted L-cysteine + Glycine. R-S-Cysteinylglycine + H2O <=> S-Substituted L-cysteine + Glycine (R04951, EC 3.4.11.1). Catalysed by leucyl aminopeptidase: JPM7_0400, JPM7_0410.
